S-adenosyl-L-methionine biosynthesis in Methylocystis bryophila

Class: Amino-acid biosynthesis. Proteins placed by automatic annotation (unreviewed entries).

Other members. Genes: B1812_01225 (A0A1W6N0B7)
